queuosine biosynthesis I (de novo)

Organism: Lactococcus lactis 1064-C11
Source: Lactococcus_lactis_1064_C11_PGDB PathoLogic 1.0 (computationally predicted pathway/genome database)

Identifier: PWY-6700
Pathway class: Queuosine Biosynthesis and Salvage
Linked pathways: preQ0 -> preQ0 biosynthesis
Evidence: computational

Reactions in order:
1. preQ0 + 2 NADPH + 3 H+ => preQ1 + 2 NADP+ (EC 1.7.1.13; RXN0-4022)
   no enzyme is linked to this step in the database
2. a guanine34 in tRNA + preQ1 => a 7-aminomethyl-7-deazaguanosine34 in tRNA + guanine (EC 2.4.2.29; RXN0-1321)
   enzyme: Queuine tRNA-ribosyltransferase, encoded by tgt (PPHIGDPK_01199)
3. S-adenosyl-L-methionine + a 7-aminomethyl-7-deazaguanosine34 in tRNA => an epoxyqueuosine34 in tRNA + adenine + L-methionine + H+ (EC 2.4.99.17; RXN0-1342)
   enzyme: S-adenosylmethionine:tRNA ribosyltransferase-isomerase, encoded by queA (PPHIGDPK_02171)
4. an epoxyqueuosine34 in tRNA + a reduced two electron carrier => a queuosine34 in tRNA + an oxidized electron carrier + H2O (EC 1.17.99.6; RXN-12104)
   no enzyme is linked to this step in the database

Genes (2): tgt, queA
